# Carbohydrate metabolism > starch metabolism > degradation > sugar translocation

Organism: Sequoiadendron giganteum
Source: MapMan bin assignment (PLAZA 5.0)

Carbohydrate metabolism > starch metabolism > degradation > sugar translocation > maltose transporter (MEX) (1):
SEGI_37553

Identifier: 3.2.3.4
Parent bin: Carbohydrate metabolism > starch metabolism > degradation
Child terms with annotated genes: Carbohydrate metabolism > starch metabolism > degradation > sugar translocation > maltose transporter (MEX) (1)
